Organism: Methylomarinovum caldicuralii IT-9, genome GCF_033126985.1 (Gammaproteobacteria); 17 of 23 orthologous groups of one pathway present.

- AroG1, 3-deoxy-D-arabino-heptulosonate 7-phosphate (DAHP) synthase (COG0722; EC 2.5.1.54): MCIT9_RS08420 (WP_317704459.1, 355 aa)
  D-erythrose 4-phosphate + phosphoenolpyruvate + H2O = 7-phospho-2-dehydro-3-deoxy-D-arabino-heptonate + phosphate
- AroB, 3-dehydroquinate synthetase (COG0337; EC 4.2.3.4): MCIT9_RS08630 (WP_317704494.1, 362 aa)
  7-phospho-2-dehydro-3-deoxy-D-arabino-heptonate = 3-dehydroquinate + phosphate
- AroQ, 3-dehydroquinate dehydratase (COG0757; EC 4.2.1.10): MCIT9_RS01250 (WP_317705630.1, 147 aa)
  3-dehydroquinate = 3-dehydroshikimate + H2O
- AroE, Shikimate 5-dehydrogenase (COG0169; EC 1.1.1.25): MCIT9_RS03105 (WP_317705965.1, 273 aa)
  shikimate + NADP(+) = 3-dehydroshikimate + NADPH + H(+)
- AroK, Shikimate kinase (COG0703; EC 2.7.1.71): MCIT9_RS08635 (WP_317704495.1, 173 aa)
  shikimate + ATP = 3-phosphoshikimate + ADP + H(+)
- AroA, 5-enolpyruvylshikimate-3-phosphate synthase (COG0128; EC 2.5.1.19): MCIT9_RS05955 (WP_317706490.1, 439 aa)
  3-phosphoshikimate + phosphoenolpyruvate = 5-O-(1-carboxyvinyl)-3-phosphoshikimate + phosphate
- AroC, Chorismate synthase (COG0082; EC 4.2.3.5): MCIT9_RS08480 (WP_317704470.1, 364 aa)
  5-O-(1-carboxyvinyl)-3-phosphoshikimate = chorismate + phosphate
- PheA, Chorismate mutase (COG1605; EC 5.4.99.5): MCIT9_RS05940 (WP_317706487.1, 361 aa)
  chorismate = prephenate
- PheA2, Prephenate dehydratase (COG0077; EC 4.2.1.51): MCIT9_RS05940 (WP_317706487.1, 361 aa)
  prephenate + H(+) = 3-phenylpyruvate + CO2 + H2O
- TyrA, Prephenate dehydrogenase (COG0287; EC 1.3.1.12): MCIT9_RS05950 (WP_317706489.1, 288 aa)
  prephenate + NAD(+) = 3-(4-hydroxyphenyl)pyruvate + CO2 + NADH
- TrpE, Anthranilate/para-aminobenzoate synthases component I (COG0147): MCIT9_RS06525 (WP_317706593.1, 492 aa), MCIT9_RS07485 (WP_317704292.1, 459 aa)
- PabA, Anthranilate/para-aminobenzoate synthase component II (glutamine amidotransferase) (COG0512): MCIT9_RS06530 (WP_317706594.1, 196 aa)
- TrpD, Anthranilate phosphoribosyltransferase glycosyltransferase domain (COG0547; EC 2.4.2.18): MCIT9_RS06535 (WP_317706595.1, 338 aa)
  N-(5-phospho-beta-D-ribosyl)anthranilate + diphosphate = 5-phospho-alpha-D-ribose 1-diphosphate + anthranilate
- TrpF, Phosphoribosylanthranilate isomerase (COG0135; EC 5.3.1.24): MCIT9_RS13475 (WP_317705386.1, 209 aa)
  N-(5-phospho-beta-D-ribosyl)anthranilate = 1-(2-carboxyphenylamino)-1-deoxy-D-ribulose 5-phosphate
- TrpC, Indole-3-glycerol phosphate synthase (COG0134; EC 4.1.1.48): MCIT9_RS06540 (WP_317706596.1, 269 aa)
  1-(2-carboxyphenylamino)-1-deoxy-D-ribulose 5-phosphate + H(+) = (1S,2R)-1-C-(indol-3-yl)glycerol 3-phosphate + CO2 + H2O
- TrpA, Tryptophan synthase alpha chain (COG0159; EC 4.2.1.20): MCIT9_RS13465 (WP_317705384.1, 273 aa)
  (1S,2R)-1-C-(indol-3-yl)glycerol 3-phosphate + L-serine = D-glyceraldehyde 3-phosphate + L-tryptophan + H2O
- TrpB, Tryptophan synthase beta chain (COG0133; EC 4.2.1.20): MCIT9_RS13470 (WP_317705385.1, 406 aa)
  (1S,2R)-1-C-(indol-3-yl)glycerol 3-phosphate + L-serine = D-glyceraldehyde 3-phosphate + L-tryptophan + H2O
Not found in this genome: AroGA (COG2876), AroG2 (COG3200), AroD (COG0710), AroK2 (COG1685), AroH (COG4401), TrpB2 (COG1350)

Pathway or system: Aromatic amino acid biosynthesis.
